MapMan bin: Chromatin organisation > DNA methylation > RNA-independent DNA methylation > ASI1-AIPP1-EDM2 chromatin silencing regulator complex > component EDM2
Species: Brassica rapa
Database: MapMan bin assignment (PLAZA 5.0)
Identifier: 12.5.2.5.3
Parent bin: Chromatin organisation > DNA methylation > RNA-independent DNA methylation > ASI1-AIPP1-EDM2 chromatin silencing regulator complex

Genes assigned to this bin (2):
- BraA06t26852Z
- BraA02t06033Z
